Organism: Dolichospermum compactum NIES-806. Proteins placed by automatic annotation (unreviewed entries).

Sub-pathway: iminoaspartate from L-aspartate (oxidase route)
Step 1 of 1: L-aspartate oxidase (EC 1.4.3.16). Genes: NIES806_28990 (A0A1Z4V5H9)
  L-aspartate + O2 = iminosuccinate + H2O2 [RHEA:25876]

Sub-pathway: nicotinate D-ribonucleotide from nicotinate
Step 1 of 1: nicotinate phosphoribosyltransferase (EC 6.3.4.21). Genes: NIES806_25420 (A0A1Z4V462)
  5-phospho-alpha-D-ribose 1-diphosphate + nicotinate + ATP + H2O = nicotinate beta-D-ribonucleotide + ADP + phosphate + diphosphate [RHEA:36163]

Sub-pathway: quinolinate from iminoaspartate
Step 1 of 1: quinolinate synthase (EC 2.5.1.72). Genes: nadA (NIES806_26730, A0A1Z4V4I9)
  iminosuccinate + dihydroxyacetone phosphate = quinolinate + phosphate + 2 H2O + H(+) [RHEA:25888]

Sub-pathway: nicotinate D-ribonucleotide from quinolinate
Step 1 of 1: nicotinate-nucleotide diphosphorylase (carboxylating) (EC 2.4.2.19). Genes: NIES806_10830 (A0A1Z4V0C9)
  nicotinate beta-D-ribonucleotide + CO2 + diphosphate = quinolinate + 5-phospho-alpha-D-ribose 1-diphosphate + 2 H(+) [RHEA:12733]

Sub-pathway: deamido-NAD(+) from nicotinate D-ribonucleotide
Step 1 of 1: nicotinate-nucleotide adenylyltransferase (EC 2.7.7.18). Genes: nadD (NIES806_25430, A0A1Z4V461)
  nicotinate beta-D-ribonucleotide + ATP + H(+) = deamido-NAD(+) + diphosphate [RHEA:22860]

Sub-pathway: NAD(+) from deamido-NAD(+) (L-Gln route)
Step 1 of 1: NAD(+) synthase (glutamine-hydrolyzing) (EC 6.3.5.1). Genes: nadE (NIES806_25450, A0A1Z4V4H7)
  deamido-NAD(+) + L-glutamine + ATP + H2O = L-glutamate + AMP + diphosphate + NAD(+) + H(+) [RHEA:24384]

Pathway: NAD(+) biosynthesis (cofactor biosynthesis) in Dolichospermum compactum NIES-806.
